Steroid biosynthesis - Metabacillus rhizosphaerae
KEGG pathway mrl00100
Organism: Metabacillus rhizosphaerae (Prokaryotes > Bacteria > Bacilli > Metabacillus)
Projected from a reference pathway through KEGG orthologs, so not all of it need apply to this organism.
Class: Metabolism > Lipid metabolism

[Reactions]
* trans,trans-Farnesyl diphosphate => Presqualene diphosphate. 2 trans,trans-Farnesyl diphosphate <=> Diphosphate + Presqualene diphosphate (R00702, EC 2.5.1.21). Catalysed by farnesyl-diphosphate farnesyltransferase: WCV66_16370.
* Presqualene diphosphate => Squalene. Presqualene diphosphate + NADPH + H+ <=> Diphosphate + Squalene + NADP+ (R02872, EC 2.5.1.21). Catalysed by farnesyl-diphosphate farnesyltransferase: WCV66_16370.
